Organism: Allium sativum
Source: MapMan bin assignment (PLAZA 5.0)

Genes assigned to this bin (3):
- Asa3G03511
- Asa3G03515
- Asa3G03512

MapMan bin: Chromatin organisation > DNA methylation > RNA-independent DNA methylation > BRAT1-BRP1 anti-silencing regulator complex > component BRP1
Identifier: 12.5.2.6.2
Parent bin: Chromatin organisation > DNA methylation > RNA-independent DNA methylation > BRAT1-BRP1 anti-silencing regulator complex
